RNA processing > RNA modification > mRNA methylation > adenosine N6-methylation > adenosine N6-methyltransferase complex > regulatory component VIR
Quercus lobata, MapMan bin assignment (PLAZA 5.0)

Identifier: 16.5.8.1.1.4
Parent bin: RNA processing > RNA modification > mRNA methylation > adenosine N6-methylation > adenosine N6-methyltransferase complex

Genes assigned to this bin (1):
- QL07p036440
